MapMan bin: Cell division > DNA replication > initiation > replicated DNA checkpoint protein (TopBP1)
Species: Solanum lycopersicum
Database: MapMan bin assignment (MapMan store resource 539)
Identifier: 13.1.2.4
Parent bin: Cell division > DNA replication > initiation

Genes assigned to this bin (1):
- LOC101248303 (BRCT domain-containing protein At4g02110)
